Organism: Cucumis sativus
Source: MapMan bin assignment (MapMan store resource 536)

Genes assigned to this bin (1):
- csav3_1g031890

MapMan bin: RNA processing > RNA modification > tRNA maturation > A-to-I RNA editing > TAD2-TAD3 tRNA adenosine deaminase complex > component TAD2
Identifier: 16.2.4.10.2.1
Parent bin: RNA processing > RNA modification > tRNA maturation > A-to-I RNA editing > TAD2-TAD3 tRNA adenosine deaminase complex
